S-adenosylmethioninamine biosynthesis in Virgibacillus indicus

Class: Amine and polyamine biosynthesis. Proteins placed by automatic annotation (unreviewed entries).

Sub-pathway: S-adenosylmethioninamine from S-adenosyl-L-methionine
Step 1 of 1: adenosylmethionine decarboxylase (EC 4.1.1.50). Genes: speH (CIL03_09835, A0A265N9A7)
  S-adenosyl-L-methionine + H(+) = S-adenosyl 3-(methylsulfanyl)propylamine + CO2 [RHEA:15981]
